Cutin, suberine and wax biosynthesis - Brassica oleracea (wild cabbage)
KEGG pathway boe00073
Organism: Brassica oleracea (wild cabbage) (Eukaryotes > Plants > Eudicots > Mustard family)
Projected from a reference pathway through KEGG orthologs, so not all of it need apply to this organism.
Class: Metabolism > Lipid metabolism

Reactions:
* Long-chain aldehyde => Alkane. Long-chain aldehyde <=> Alkane + CO (R09466, EC 4.1.99.5). Catalysed by aldehyde decarbonylase: 106308419, 106329420, 106329421, 106337750, 106339989, 106342430.
* Alkane <=> Secondary alcohol (R09467). Catalysed by midchain alkane hydroxylase: 106313810, 106318988, 106319018, 106319060.
* Secondary alcohol <=> Ketone (R09468). Catalysed by midchain alkane hydroxylase: 106313810, 106318988, 106319018, 106319060.
* Long-chain acyl-CoA + Primary alcohol => Wax ester. Long-chain acyl-CoA + Long-chain alcohol <=> CoA + Wax ester (R13459, EC 2.3.1.75). Catalysed by wax-ester synthase / diacylglycerol O-acyltransferase: 106300527.
* Hexadecanoic acid => 16-Hydroxypalmitate. Hexadecanoic acid + [Reduced NADPH---hemoprotein reductase] + Oxygen <=> 16-Hydroxypalmitate + [Oxidized NADPH---hemoprotein reductase] + H2O (R09451, EC 1.14.14.80, 1.14.-.-). Catalysed by fatty acid omega-hydroxylase: 106295656, 106311525, 106318020, 106327264, 106341840; long-chain fatty acid omega-monooxygenase: 106299122.
* Feruloyl-CoA + 16-Hydroxypalmitate => 16-Feruloyloxypalmitate. Feruloyl-CoA + 16-Hydroxypalmitate <=> CoA + 16-Feruloyloxypalmitate (R09106, EC 2.3.1.188). Catalysed by omega-hydroxypalmitate O-feruloyl transferase: 106294995, 106296405, 106332210, 106335302, 106337468.
* 16-Hydroxypalmitate <=> 16-Oxopalmitate (R09448, EC 1.1.-.-). Catalysed by fatty acid omega-hydroxy dehydrogenase: 106301010, 106322500.
* 16-Hydroxypalmitate => 10,16-Dihydroxyhexadecanoic acid. 16-Hydroxypalmitate + NADPH + Oxygen + H+ <=> 10,16-Dihydroxyhexadecanoic acid + NADP+ + H2O (R09460, EC 1.14.-.-). Catalysed by cytochrome P450 family 77 subfamily A: 106307830, 106310015, 106317450, 106332027, 106343906.
* (9Z)-Octadecenoic acid => 18-Hydroxyoleate. (9Z)-Octadecenoic acid + [Reduced NADPH---hemoprotein reductase] + Oxygen <=> 18-Hydroxyoleate + [Oxidized NADPH---hemoprotein reductase] + H2O (R09452, EC 1.14.14.80). Catalysed by long-chain fatty acid omega-monooxygenase: 106325857, 106332387; long-chain fatty acid omega-monooxygenase: 106299122.
* 18-Hydroxyoleate <=> 18-Oxooleate (R09455, EC 1.1.-.-). Catalysed by fatty acid omega-hydroxy dehydrogenase: 106301010, 106322500.
* 18-Hydroxyoleate => 9,10-Epoxy-18-hydroxystearate. 18-Hydroxyoleate + Lipid hydroperoxide <=> 9,10-Epoxy-18-hydroxystearate + Alcohol (R09463, EC 1.11.2.3). Catalysed by peroxygenase: 106298549, 106298952, 106304957, 106306048, 106307991, 106310698, 106317253, 106325231, 106325863, 106335792, 106336796, 106342621.
* Docosanoic acid => 22-Hydroxydocosanoate. Docosanoic acid + NADPH + Oxygen + H+ <=> 22-Hydroxydocosanoate + NADP+ + H2O (R09454, EC 1.14.-.-). Catalysed by fatty acid omega-hydroxylase: 106304140, 106324636.
* 22-Hydroxydocosanoate <=> 22-Oxodocosanoate (R09456, EC 1.1.-.-). Catalysed by fatty acid omega-hydroxy dehydrogenase: 106301010, 106322500.
* (9Z)-Octadecenoic acid => 9,10-Epoxystearate. (9Z)-Octadecenoic acid + Lipid hydroperoxide <=> 9,10-Epoxystearate + Alcohol (R09462, EC 1.11.2.3). Catalysed by peroxygenase: 106298549, 106298952, 106304957, 106306048, 106307991, 106310698, 106317253, 106325231, 106325863, 106335792, 106336796, 106342621.
* Long-chain acyl-CoA <=> Wax ester (R09474, EC 2.3.1.20). Catalysed by wax-ester synthase / diacylglycerol O-acyltransferase: 106300527; diacylglycerol/phytol O-acyltransferase: 106296235, 106306606, 106318431, 106319585, 106319586, 106320215, 106340212.
* Long-chain acyl-CoA => Long-chain alcohol. Long-chain acyl-CoA + 2 NADPH + 2 H+ <=> Long-chain alcohol + 2 NADP+ + CoA (R10104, EC 1.2.1.84). Catalysed by alcohol-forming fatty acyl-CoA reductase: 106293620, 106294554, 106297107, 106304774, 106307175, 106307177, 106313423, 106325191, 106328673, 106329460, 106332116, 106332677.
